EMBL GEMs Arthrobacter luteolus NBRC 107841: Threonine and Lysine Metabolism
Organism: Arthrobacter luteolus NBRC 107841
13 reactions and 23 genes.
The model file names no subsystems; reactions are grouped by the subsystem or pathway that their identifiers have in BiGG, VMH, KEGG or MetaCyc, so a group may be only a fragment of its pathway.

1. Aspartate kinase, EC 2.7.2.4
   L-Aspartate + ATP ⇌ 4-Phospho-L-aspartate + ADP  (cytosol)
   Genes: WP_066300983.1

2. Aspartate-semialdehyde dehydrogenase, EC 1.2.1.11
   L-Aspartate 4-semialdehyde + NADP+ + Phosphate ⇌ 4-Phospho-L-aspartate + H+ + NADPH  (cytosol)
   Genes: WP_066296083.1

3. L-allo-threonine dehydrogenase, EC 1.1.1.381
   L-Allo-threonine + NADP+ ⇌ L-2-Amino-3-oxobutanoate + H+ + NADPH  (cytosol)
   Genes: WP_066299571.1

4. Homoserine dehydrogenase (NADPH), EC 1.1.1.3
   L-Homoserine + NADP+ ⇌ L-Aspartate 4-semialdehyde + H+ + NADPH  (cytosol)
   Genes: WP_066295489.1

5. Dihydrodipicolinate synthase
   L-Aspartate 4-semialdehyde + Pyruvate → 2,3-Dihydrodipicolinate + H+ + 2 H2O  (cytosol)
   Genes: WP_066299712.1 or WP_066300291.1 or WP_066302857.1 or WP_066303135.1

6. Dihydrodipicolinate reductase (NADPH), EC 1.3.1.26
   2,3-Dihydrodipicolinate + H+ + NADPH → NADP+ + 2,3,4,5-Tetrahydrodipicolinate  (cytosol)
   Genes: WP_066302849.1

7. Tetrahydrodipicolinate succinylase, EC 2.3.1.117
   H2O + Succinyl-CoA + 2,3,4,5-Tetrahydrodipicolinate → CoA + N-Succinyl-2-L-amino-6-oxoheptanedioate  (cytosol)
   Genes: WP_066295726.1 or WP_066299127.1

8. Succinyldiaminopimelate transaminase, EC 2.6.1.17
   2-Oxoglutarate + N-Succinyl-LL-2,6-diaminoheptanedioate ⇌ L-Glutamate + N-Succinyl-2-L-amino-6-oxoheptanedioate  (cytosol)
   Genes: WP_066295733.1 or WP_066303336.1

9. Homoserine kinase, EC 2.7.1.39
   ATP + L-Homoserine → ADP + H+ + O-Phospho-L-homoserine  (cytosol)
   Genes: WP_083521334.1

10. Threonine synthase, EC 4.2.3.1
   H2O + O-Phospho-L-homoserine → Phosphate + L-Threonine  (cytosol)
   Genes: WP_066295488.1

11. Succinyl-diaminopimelate desuccinylase, EC 3.5.1.18
   H2O + N-Succinyl-LL-2,6-diaminoheptanedioate → LL-2,6-Diaminoheptanedioate + Succinate  (cytosol)
   Genes: WP_066295724.1 or WP_066297832.1 or WP_066298718.1 or WP_066302401.1 or WP_083521325.1

12. Diaminopimelate epimerase, EC 5.1.1.7
   LL-2,6-Diaminoheptanedioate ⇌ Meso-2,6-Diaminoheptanedioate  (cytosol)
   Genes: WP_066302884.1

13. Diaminopimelate decarboxylase, EC 4.1.1.20
   Meso-2,6-Diaminoheptanedioate + H+ → CO2 + L-Lysine  (cytosol)
   Genes: WP_066295491.1 or WP_066300292.1